L-glutamate biosynthesis via GLT pathway in Byssothecium circinans

Class: Amino-acid biosynthesis. Proteins placed by automatic annotation (unreviewed entries).

Sub-pathway: L-glutamate from 2-oxoglutarate and L-glutamine (NAD(+) route)
Step 1 of 1: glutamate synthase (NADH) (EC 1.4.1.14). Genes: CC80DRAFT_402539 (A0A6A5UK86)
  2 L-glutamate + NAD(+) = L-glutamine + 2-oxoglutarate + NADH + H(+) [RHEA:13753]
